Organism: Pelistega ratti. Proteins placed by automatic annotation (unreviewed entries).

Sub-pathway: menaquinol from 1,4-dihydroxy-2-naphthoate
Step 2 of 2: demethylmenaquinone methyltransferase (EC 2.1.1.163); 2-methoxy-6-polyprenyl-1,4-benzoquinol methylase (EC 2.1.1.201). Genes: ubiE (F9B74_00860, A0A6L9Y3L6)
  a 2-demethylmenaquinol + S-adenosyl-L-methionine = a menaquinol + S-adenosyl-L-homocysteine + H(+) [RHEA:42640]
  a 2-methoxy-6-(all-trans-polyprenyl)benzene-1,4-diol + S-adenosyl-L-methionine = a 5-methoxy-2-methyl-3-(all-trans-polyprenyl)benzene-1,4-diol + S-adenosyl-L-homocysteine + H(+) [RHEA:28286]

Pathway: menaquinone biosynthesis (quinol/quinone metabolism) in Pelistega ratti.
